Pathway: Cobalamin transport and metabolism - Desulfosporosinus acidiphilus
KEGG pathway dai04980
Organism: Desulfosporosinus acidiphilus (Prokaryotes > Bacteria > Clostridia > Desulfosporosinus)
Projected from a reference pathway through KEGG orthologs, so not all of it need apply to this organism.
Class: Organismal Systems > Digestive system

Interactions and regulation (reference wiring, genes placed by orthology):
- Cobamide coenzyme binds Desaci_2815 [MMAA].

Genes:
- Desaci_2815: LAO/AO transport system ATPase [K07588; EC 3.6.5.-]
- Desaci_2784: methionine synthase (B12-dependent) [K00548; EC 2.1.1.13]
